EMBL GEMs Streptomyces aidingensis CGMCC 4 5739: Lipids
Organism: Streptomyces aidingensis CGMCC 4 5739
6 reactions and 6 genes.
The model file names no subsystems; reactions are grouped by the subsystem or pathway that their identifiers have in BiGG, VMH, KEGG or MetaCyc, so a group may be only a fragment of its pathway.

1. Acetyl CoA C acyltransferase  decanoyl CoA (ACACT5r_1), EC 2.3.1.16
   Acetyl-CoA + Decanoyl CoA <=> 3-Oxododecanoyl-CoA + CoA  (cytosol)
   Genes: WP_093837420.1

2. Acetyl CoA C acyltransferase  dodecanoyl CoA (ACACT6r_1)
   Acetyl-CoA + Dodecanoyl CoA n C120CoA <=> 3-Oxotetradecanoyl-CoA + CoA  (cytosol)
   Genes: WP_093837420.1

3. Acyl CoA dehydrogenase  2 methylbutnoyl CoA (ACOAD20), EC 1.3.99.2
   O2 + 2 2-Methylbutanoyl-CoA => 2 H2O + 2 Trans-2-Methylbut-2-enoyl-CoA  (cytosol)
   Genes: WP_093836949.1

4. Acyl CoA dehydrogenase  decanoyl CoA (ACOAD4_1), EC 1.1.1, 1.3.99.3
   NAD+ + Decanoyl CoA <=> Trans-Dec-2-enoyl-CoA + H+ + NADH  (cytosol)
   Genes: WP_093837380.1 or WP_093840885.1

5. Acyl CoA dehydrogenase  dodecanoyl CoA (ACOAD5_1)
   NAD+ + Dodecanoyl CoA n C120CoA <=> H+ + NADH + Trans Dodec 2 enoyl CoA  (cytosol)
   Genes: WP_093837380.1 or WP_093840885.1

6. B-ketoacyl synthetase (n-C14:0) (KAS2), EC 2.3.1.41
   Acetyl-CoA + 17 H+ + 6 Malonyl-CoA + 12 NADPH => 6 CO2 + 7 CoA + 5 H2O + 12 NADP+ + Tetradecanoate (n-C14:0)  (cytosol)
   Genes: WP_093837229.1 and WP_093840382.1